LAMTOR1: predicted functional interactions
Reactome functional interaction network. Organism: Homo sapiens.

LAMTOR1 has a predicted functional interaction (classifier score) with TFEB (0.89), TMEM106B (0.89).